Myo-inositol biosynthesis in Trichophyton rubrum CBS 118892

Class: Polyol metabolism. Proteins placed by automatic annotation (unreviewed entries).

Sub-pathway: myo-inositol from D-glucose 6-phosphate
Step 1 of 2: inositol-3-phosphate synthase (EC 5.5.1.4). Genes: TERG_01843 (F2SIC1)
  D-glucose 6-phosphate = 1D-myo-inositol 3-phosphate [RHEA:10716]
Step 2 of 2: inositol-phosphate phosphatase (EC 3.1.3.25). Genes: TERG_08537 (F2T151)
  a myo-inositol phosphate + H2O = myo-inositol + phosphate [RHEA:24056]
